Organism: Cupriavidus plantarum. Proteins placed by automatic annotation (unreviewed entries).

Sub-pathway: isopentenyl diphosphate from 1-deoxy-D-xylulose 5-phosphate
Step 1 of 6: 1-deoxy-D-xylulose-5-phosphate reductoisomerase (EC 1.1.1.267). Genes: dxr (C7419_1011419, A0A316EXT3)
  2-C-methyl-D-erythritol 4-phosphate + NADP(+) = 1-deoxy-D-xylulose 5-phosphate + NADPH + H(+) [RHEA:13717]
Step 2 of 6: 2-C-methyl-D-erythritol 4-phosphate cytidylyltransferase (EC 2.7.7.60). Genes: ispD (C7419_101974, A0A316EYZ5)
  2-C-methyl-D-erythritol 4-phosphate + CTP + H(+) = 4-CDP-2-C-methyl-D-erythritol + diphosphate [RHEA:13429]
Step 3 of 6: 4-(cytidine 5'-diphospho)-2-C-methyl-D-erythritol kinase (EC 2.7.1.148). Genes: ispE (C7419_1012511, A0A316F4Q1)
  4-CDP-2-C-methyl-D-erythritol + ATP = 4-CDP-2-C-methyl-D-erythritol 2-phosphate + ADP + H(+) [RHEA:18437]
Step 4 of 6: 2-C-methyl-D-erythritol 2,4-cyclodiphosphate synthase (EC 4.6.1.12). Genes: ispF (C7419_101975, A0A316EXZ4)
  4-CDP-2-C-methyl-D-erythritol 2-phosphate = 2-C-methyl-D-erythritol 2,4-cyclic diphosphate + CMP [RHEA:23864]
Step 5 of 6: (E)-4-hydroxy-3-methylbut-2-enyl-diphosphate synthase (flavodoxin) (EC 1.17.7.3). Genes: ispG (C7419_101821, A0A316EW63)
  (2E)-4-hydroxy-3-methylbut-2-enyl diphosphate + oxidized [flavodoxin] + H2O + 2 H(+) = 2-C-methyl-D-erythritol 2,4-cyclic diphosphate + reduced [flavodoxin] [RHEA:43604]
Step 6 of 6: 4-hydroxy-3-methylbut-2-enyl diphosphate reductase (EC 1.17.7.4). Genes: ispH (C7419_101238, A0A316EUQ9), ispH (C7419_102658, A0A316FDE9)
  dimethylallyl diphosphate + 2 oxidized [2Fe-2S]-[ferredoxin] + H2O = (2E)-4-hydroxy-3-methylbut-2-enyl diphosphate + 2 reduced [2Fe-2S]-[ferredoxin] + 2 H(+) [RHEA:24825]
  isopentenyl diphosphate + 2 oxidized [2Fe-2S]-[ferredoxin] + H2O = (2E)-4-hydroxy-3-methylbut-2-enyl diphosphate + 2 reduced [2Fe-2S]-[ferredoxin] + 2 H(+) [RHEA:24488]

Pathway: isopentenyl diphosphate biosynthesis via DXP pathway (isoprenoid biosynthesis) in Cupriavidus plantarum.
